Ubiquinone biosynthesis in Xylella fastidiosa 9a5c

Genome GCF_000006725.1 (Gammaproteobacteria); 5 of 9 orthologous groups present.

- UbiA, 4-hydroxybenzoate polyprenyltransferase (COG0382; EC 2.5.1.39): XF_RS00260 (WP_031337464.1, 299 aa)
- UbiH, 2-polyprenyl-6-methoxyphenol hydroxylase (COG0654; EC 1.14.13.240): XF_RS03525 (WP_031337065.1, 393 aa), XF_RS03530 (WP_010893355.1, 402 aa)
- AarF, Probable protein kinase of UbiI (COG0661): XF_RS07935 (WP_010894299.1, 552 aa)
- UbiG, 2-polyprenyl-6-hydroxyphenol methylase (COG2227; EC 2.1.1.222): XF_RS05870 (WP_010893900.1, 303 aa), XF_RS10695 (WP_010894914.1, 246 aa)
- COQ7, Demethoxyubiquinone hydroxylase (COG2941; EC 1.14.99.60): XF_RS06510 (WP_010894038.1, 217 aa)
Not found in this genome: UbiC (COG3161), UbiD (COG0043), UbiX (COG0163), COQ4 (COG5031)
